MapMan bin: Protein homeostasis > ubiquitin-proteasome system > ubiquitin-fold protein conjugation > ubiquitin conjugation (ubiquitylation) > ubiquitin-ligase E3 activities > RING-domain E3 ligase activities
Species: Physcomitrium patens
Database: MapMan bin assignment (MapMan store resource 542)
Identifier: 19.2.2.1.4.3
Parent bin: Protein homeostasis > ubiquitin-proteasome system > ubiquitin-fold protein conjugation > ubiquitin conjugation (ubiquitylation) > ubiquitin-ligase E3 activities
Child terms with annotated genes: Protein homeostasis > ubiquitin-proteasome system > ubiquitin-fold protein conjugation > ubiquitin conjugation (ubiquitylation) > ubiquitin-ligase E3 activities > RING-domain E3 ligase activities > RING-C2-class E3 ligase (4); Protein homeostasis > ubiquitin-proteasome system > ubiquitin-fold protein conjugation > ubiquitin conjugation (ubiquitylation) > ubiquitin-ligase E3 activities > RING-domain E3 ligase activities > E3 ubiquitin ligase (LOG2/LUL) (2); Protein homeostasis > ubiquitin-proteasome system > ubiquitin-fold protein conjugation > ubiquitin conjugation (ubiquitylation) > ubiquitin-ligase E3 activities > RING-domain E3 ligase activities > E3 ubiquitin ligase (PPRT) (1); Protein homeostasis > ubiquitin-proteasome system > ubiquitin-fold protein conjugation > ubiquitin conjugation (ubiquitylation) > ubiquitin-ligase E3 activities > RING-domain E3 ligase activities > E3 ubiquitin ligase (HRZ/BTS/BTSL) (3); Protein homeostasis > ubiquitin-proteasome system > ubiquitin-fold protein conjugation > ubiquitin conjugation (ubiquitylation) > ubiquitin-ligase E3 activities > RING-domain E3 ligase activities > E3 ubiquitin ligase (CHY) (5); Protein homeostasis > ubiquitin-proteasome system > ubiquitin-fold protein conjugation > ubiquitin conjugation (ubiquitylation) > ubiquitin-ligase E3 activities > RING-domain E3 ligase activities > E3 ubiquitin ligase (SR1) (1); Protein homeostasis > ubiquitin-proteasome system > ubiquitin-fold protein conjugation > ubiquitin conjugation (ubiquitylation) > ubiquitin-ligase E3 activities > RING-domain E3 ligase activities > RING-HC-class E3 ligase (31); Protein homeostasis > ubiquitin-proteasome system > ubiquitin-fold protein conjugation > ubiquitin conjugation (ubiquitylation) > ubiquitin-ligase E3 activities > RING-domain E3 ligase activities > RING-H2-class ligase activities (39); Protein homeostasis > ubiquitin-proteasome system > ubiquitin-fold protein conjugation > ubiquitin conjugation (ubiquitylation) > ubiquitin-ligase E3 activities > RING-domain E3 ligase activities > RING-v-class E3 ligase (3); Protein homeostasis > ubiquitin-proteasome system > ubiquitin-fold protein conjugation > ubiquitin conjugation (ubiquitylation) > ubiquitin-ligase E3 activities > RING-domain E3 ligase activities > E3 ubiquitin ligase (SINA) (4); Protein homeostasis > ubiquitin-proteasome system > ubiquitin-fold protein conjugation > ubiquitin conjugation (ubiquitylation) > ubiquitin-ligase E3 activities > RING-domain E3 ligase activities > E3 ubiquitin ligase (DA2) (3); Protein homeostasis > ubiquitin-proteasome system > ubiquitin-fold protein conjugation > ubiquitin conjugation (ubiquitylation) > ubiquitin-ligase E3 activities > RING-domain E3 ligase activities > E3 ubiquitin ligase (PIR) (1); Protein homeostasis > ubiquitin-proteasome system > ubiquitin-fold protein conjugation > ubiquitin conjugation (ubiquitylation) > ubiquitin-ligase E3 activities > RING-domain E3 ligase activities > E3 ubiquitin ligase (FLY) (2)

Protein homeostasis > ubiquitin-proteasome system > ubiquitin-fold protein conjugation > ubiquitin conjugation (ubiquitylation) > ubiquitin-ligase E3 activities > RING-domain E3 ligase activities > RING-C2-class E3 ligase (4):
pp3c14_20570v3.1, pp3c17_17830v3.1, pp3c1_29360v3.1, pp3c2_12630v3.1

Protein homeostasis > ubiquitin-proteasome system > ubiquitin-fold protein conjugation > ubiquitin conjugation (ubiquitylation) > ubiquitin-ligase E3 activities > RING-domain E3 ligase activities > E3 ubiquitin ligase (LOG2/LUL) (2):
pp3c15_23950v3.1 pp3c9_24340v3.1

Protein homeostasis > ubiquitin-proteasome system > ubiquitin-fold protein conjugation > ubiquitin conjugation (ubiquitylation) > ubiquitin-ligase E3 activities > RING-domain E3 ligase activities > E3 ubiquitin ligase (PPRT) (1):
- pp3c14_8800v3.1

Protein homeostasis > ubiquitin-proteasome system > ubiquitin-fold protein conjugation > ubiquitin conjugation (ubiquitylation) > ubiquitin-ligase E3 activities > RING-domain E3 ligase activities > E3 ubiquitin ligase (HRZ/BTS/BTSL) (3):
pp3c25_14501v3.1, pp3c6_1960v3.1, pp3c25_14500v3.1

Protein homeostasis > ubiquitin-proteasome system > ubiquitin-fold protein conjugation > ubiquitin conjugation (ubiquitylation) > ubiquitin-ligase E3 activities > RING-domain E3 ligase activities > E3 ubiquitin ligase (CHY) (5):
pp3c10_4820v3.1, pp3c11_6970v3.1, pp3c14_5600v3.1, pp3c1_6070v3.1, pp3c2_31820v3.1

Protein homeostasis > ubiquitin-proteasome system > ubiquitin-fold protein conjugation > ubiquitin conjugation (ubiquitylation) > ubiquitin-ligase E3 activities > RING-domain E3 ligase activities > E3 ubiquitin ligase (SR1) (1):
pp3c19_13370v3.1

Protein homeostasis > ubiquitin-proteasome system > ubiquitin-fold protein conjugation > ubiquitin conjugation (ubiquitylation) > ubiquitin-ligase E3 activities > RING-domain E3 ligase activities > RING-HC-class E3 ligase (31):
pp3c2_13880v3.1, pp3c24_10150v3.1, pp3c24_14440v3.1, pp3c22_7850v3.1, pp3c10_17220v3.1, pp3c4_24440v3.1, pp3c4_25520v3.1, pp3c23_18560v3.1, pp3c19_9460v3.1, pp3c10_17530v3.1, pp3c6_18000v3.1, pp3c26_6440v3.1, pp3c4_19240v3.1, pp3c13_15370v3.1, pp3c3_30370v3.1, pp3c16_12380v3.1, pp3c25_1490v3.1, pp3c13_6970v3.1, pp3c8_23280v3.1, pp3c16_2030v3.1, pp3c9_15340v3.1, pp3c27_8350v3.1, pp3c10_17225v3.1, pp3c3_21640v3.1, pp3c3_25900v3.1,
pp3c23_11570v3.1, pp3c15_14420v3.1, pp3c13_4370v3.1, pp3c4_11250v3.1, pp3c12_18130v3.1, pp3c5_2730v3.1

Protein homeostasis > ubiquitin-proteasome system > ubiquitin-fold protein conjugation > ubiquitin conjugation (ubiquitylation) > ubiquitin-ligase E3 activities > RING-domain E3 ligase activities > RING-H2-class ligase activities (39):
pp3c13_19370v3.1 pp3c13_21890v3.1 pp3c13_4710v3.1 pp3c13_9770v3.1 pp3c14_14600v3.1 pp3c17_13190v3.1 pp3c18_5860v3.1 pp3c18_7090v3.1 pp3c18_7100v3.1 pp3c19_14040v3.1 pp3c19_14050v3.1 pp3c19_21510v3.1 pp3c1_20780v3.1 pp3c1_32230v3.1 pp3c1_9560v3.1 pp3c20_11600v3.1 pp3c20_12240v3.1 pp3c20_19210v3.1 pp3c21_14400v3.1 pp3c21_17280v3.1 pp3c22_15440v3.1 pp3c22_15530v3.1 pp3c22_17730v3.1 pp3c22_1990v3.1 pp3c23_10580v3.1
pp3c23_1651v3.1 pp3c26_11650v3.1 pp3c26_7240v3.1 pp3c3_10340v3.1 pp3c3_10570v3.1 pp3c3_13100v3.1 pp3c4_17150v3.1 pp3c4_30240v3.1 pp3c5_17300v3.1 pp3c5_4170v3.1 pp3c6_19030v3.1 pp3c6_21080v3.1 pp3c9_3390v3.1 pp3s52_10v3.1

Protein homeostasis > ubiquitin-proteasome system > ubiquitin-fold protein conjugation > ubiquitin conjugation (ubiquitylation) > ubiquitin-ligase E3 activities > RING-domain E3 ligase activities > RING-v-class E3 ligase (3):
pp3c18_12020v3.1 pp3c21_17420v3.1 pp3c9_8350v3.1

Protein homeostasis > ubiquitin-proteasome system > ubiquitin-fold protein conjugation > ubiquitin conjugation (ubiquitylation) > ubiquitin-ligase E3 activities > RING-domain E3 ligase activities > E3 ubiquitin ligase (SINA) (4):
- pp3c18_21700v3.1
- pp3c3_35340v3.1
- pp3c8_1840v3.1
- pp3c8_2090v3.1

Protein homeostasis > ubiquitin-proteasome system > ubiquitin-fold protein conjugation > ubiquitin conjugation (ubiquitylation) > ubiquitin-ligase E3 activities > RING-domain E3 ligase activities > E3 ubiquitin ligase (DA2) (3):
- pp3c10_22920v3.1
- pp3c3_24920v3.1
- pp3c3_28300v3.1

Protein homeostasis > ubiquitin-proteasome system > ubiquitin-fold protein conjugation > ubiquitin conjugation (ubiquitylation) > ubiquitin-ligase E3 activities > RING-domain E3 ligase activities > E3 ubiquitin ligase (PIR) (1):
- pp3c25_14470v3.1

Protein homeostasis > ubiquitin-proteasome system > ubiquitin-fold protein conjugation > ubiquitin conjugation (ubiquitylation) > ubiquitin-ligase E3 activities > RING-domain E3 ligase activities > E3 ubiquitin ligase (FLY) (2):
pp3c18_8870v3.1, pp3c21_16510v3.1
